Peptidyl-diphthamide biosynthesis in Fusarium venenatum

Class: Protein modification. Proteins placed by automatic annotation (unreviewed entries).

Member: 2-(3-amino-3-carboxypropyl)histidine synthase (EC 2.5.1.108). Genes: A0A2L2T183
  L-histidyl-[translation elongation factor 2] + S-adenosyl-L-methionine = 2-[(3S)-amino-3-carboxypropyl]-L-histidyl-[translation elongation factor 2] + S-methyl-5'-thioadenosine + H(+) [RHEA:36783]
Member: diphthine methyl ester synthase (EC 2.1.1.314). Genes: A0A2L2SSN6
  2-[(3S)-amino-3-carboxypropyl]-L-histidyl-[translation elongation factor 2] + 4 S-adenosyl-L-methionine = diphthine methyl ester-[translation elongation factor 2] + 4 S-adenosyl-L-homocysteine + 3 H(+) [RHEA:42652]
Member. Genes: A0A2L2TUW3
  [3Fe-4S](1+)-[protein] + Fe(2+)-[Dph3] = [3Fe-4S](0)-[protein] + Fe(3+)-[Dph3] [RHEA:71235]
  2 [3Fe-4S](0)-[protein] + 2 Fe(2+)-[Dph3] + NADH = 2 [4Fe-4S](1+)-[protein] + 2 [Dph3] + NAD(+) + H(+) [RHEA:71239]
Other members. Genes: A0A2L2SPA3
